EMBL GEMs Streptomyces aurantiacus NRRL ISP 5412, a genome-scale metabolic model of Streptomyces aurantiacus NRRL ISP 5412: subsystems with one or two reactions
The model file names no subsystems; reactions are grouped by the subsystem or pathway that their identifiers have in BiGG, VMH, KEGG or MetaCyc, so a group may be only a fragment of its pathway.

Glycolysis
1. Dehydrogluconokinase (2DHGLCK), EC 2.7.1.13
   ATP + 2 H+ + 2-Dehydro-D-gluconate → ADP + 6-Phospho-2-dehydro-D-gluconate  (cytosol)
   Genes: WP_055508550.1
2. Phosphogluconate 2 dehydrogenase (PGLCNDH), EC 1.1.1.43
   NADPH + 6-Phospho-2-dehydro-D-gluconate ⇌ 6-Phospho-D-gluconate + 2 H+ + NADP+  (cytosol)
   Genes: WP_055515549.1

Benzoate degradation
1. 3-oxoadipyl-CoA thiolase (3OXCOAT), EC 2.3.1.174
   CoA + 3-Oxoadipyl-CoA → Acetyl-CoA + Succinyl-CoA  (cytosol)
   Genes: WP_055513744.1 or WP_055517860.1

Urea cycle and metabolism of amino groups
1. 4-Aminobutyraldehyde:NAD+ oxidoreductase (4ABUTD), EC 1.2.1.3
   4-Aminobutanal + H2O + NADP+ → 4-Aminobutanoate + 2 H+ + NADPH  (cytosol)
   Genes: WP_055510628.1

Aminosugars metabolism
1. Phosphoacetylglucosamine mutase (ACGAMPM), EC 5.4.2.3
   N-Acetyl-D-glucosamine 6-phosphate ⇌ N-Acetyl-D-glucosamine 1-phosphate  (cytosol)
   Genes: WP_055515162.1

Carbohydrate Metabolism
1. Acetolactate decarboxylase (ACLDC), EC 4.1.1.5
   (S)-2-Acetolactate + H+ → CO2 + R Acetoin  (cytosol)

Nucleotides
1. Adenylate kinase (d form) (ADKd)
   DAMP + DATP ⇌ 2 DADP  (cytosol)
   Genes: WP_055513617.1
2. Sulfate adenylyltransferase (SADT), EC 2.7.7.4
   ATP + H+ + Sulfate → Adenosine 5'-phosphosulfate + Diphosphate  (cytosol)
   Genes: WP_055508186.1 and WP_055508188.1

Purine synthesis
1. Adenosine kinase (ADNK3)
   Adenosine + GTP → AMP + GDP + H+  (cytosol)
   Genes: WP_055518857.1
2. Adenosine kinase (ADNK4)
   Adenosine + DGTP → AMP + DGDP + H+  (cytosol)
   Genes: WP_055518857.1

Coenzymes and prosthetic groups
1. 4 amino 5 hydroxymethyl 2 methylpyrimidine synthetase (AHMMPS_1)
   5-amino-1-(5-phospho-D-ribosyl)imidazole + H2O → 4-Amino-5-hydroxymethyl-2-methylpyrimidine + Glycolaldehyde + 0.5 O2 + Phosphate  (cytosol)
   Genes: WP_079103509.1
2. Biotin synthase (BTS_1), EC 2.8.1.6
   Dethiobiotin + 2 Sulfur → Biotin + H+ + Hydrogen sulfide  (cytosol)
   Genes: WP_055513716.1

IMP Biosynthesis
1. Phosphoribosylaminoimidazole carboxylase (AIRCr), EC 4.1.1.21
   5-amino-1-(5-phospho-D-ribosyl)imidazole + CO2 ⇌ 5-amino-1-(5-phospho-D-ribosyl)imidazole-4-carboxylate + H+  (cytosol)
   Genes: (WP_055515433.1 and WP_079104043.1) or (WP_079104042.1 and WP_079104043.1)

Amino Acid Metabolism
1. L-alanine dehydrogenase (ALAD_L), EC 1.4.1.1
   L-Alanine + H2O + NAD+ → H+ + NADH + Ammonium + Pyruvate  (cytosol)
   Genes: WP_055511033.1
2. Ornithine transacetylase (ORNTAC), EC 2.3.1.35
   N2-Acetyl-L-ornithine + L-Glutamate ⇌ N-Acetyl-L-glutamate + Ornithine  (cytosol)
   Genes: WP_055513806.1 or WP_055514595.1 or WP_055520490.1

Ubiquinone Biosynthesis
1. S-adenosylmethione:2-demthylmenaquinone methyltransferase (menaquinone 8) (AMMQT8)
   2-Demethylmenaquinone 8 + S-Adenosyl-L-methionine + H+ → S-Adenosyl-L-homocysteine + Menaquinol 8  (cytosol)
   Genes: WP_055509264.1

ATP-driven transport
1. L-arginine transport via ABC system (ARGabc), EC 3.6.3.21
   ATP [cytosol] + H2O [cytosol] + L-Arginine [extracellular space] → ADP [cytosol] + L-Arginine [cytosol] + H+ [cytosol] + Phosphate [cytosol]
   Genes: WP_055511164.1 and WP_055516842.1 and WP_055520274.1

Urea cycle/amino group metabolism
1. Arginase (ARGN), EC 3.5.3.1
   L-Arginine + H2O → Ornithine + Urea  (cytosol)
   Genes: WP_055512168.1

Glycine, serine and threonine metabolism
1. Betaine-aldehyde dehydrogenase (BETALDHx), EC 1.2.1.8
   Betaine aldehyde + H2O + NAD+ → Glycine betaine + 2 H+ + NADH  (cytosol)
   Genes: WP_055508113.1 or WP_055512463.1 or WP_055519600.1
2. Glycine-cleavage complex (GCCa), EC 1.4.4.2
   Glycine + H+ + Lipoylprotein → CO2 + S Aminomethyldihydrolipoylprotein  (cytosol)
   Genes: WP_055517556.1

Alternate Carbon and Nitrogen source, Amines and Polyamines Metabolism
1. Betaine-aldehyde dehydrogenase (BETALDHy), EC 1.2.1.8
   Betaine aldehyde + H2O + NADP+ → Glycine betaine + 2 H+ + NADPH  (cytosol)
   Genes: WP_055508113.1 or WP_055519600.1
2. CHOLINE-SULFATASE-RXN (CHOLSH), EC 3.1.6.6
   H2O + Choline sulfate → Choline + H+ + Sulfate  (cytosol)
   Genes: WP_055510402.1

Aromatic Compounds Degradation, Toluene Pathway
1. Catechol 2 3 dioxygenase (CAT23DOX), EC 1.13.11.2
   O2 + Catechol → 2-Hydroxymuconate semialdehyde  (cytosol)
   Genes: WP_055516533.1
2. 2 hydroxymuconic semi aldehyde (HMSH), EC 3.7.1.9
   H2O + 2-Hydroxymuconate semialdehyde → Formate + 2 H+ + 2-Oxopent-4-enoate  (cytosol)
   Genes: WP_055512734.1

Other function
1. Choline dehydrogenase  FAD dependent (CHOLD2), EC 1.1.99.1
   Choline + FAD → Betaine aldehyde + FADH2  (cytosol)
   Genes: WP_055508048.1

Transport, ABC system
1. Choline sulfate ABC transporter (CHOLSabc)
   ATP [cytosol] + H2O [cytosol] + Choline sulfate [periplasm] → ADP [cytosol] + H+ [cytosol] + Phosphate [cytosol] + Choline sulfate [cytosol]
   Genes: WP_055513968.1 and WP_055520536.1 and WP_079103609.1

Secondary transporters
1. 2-dehydro-3-deoxy-D-gluconate transport via proton symport, reversible (DDGLCNt2r)
   2-Dehydro-3-deoxy-D-gluconate [extracellular space] + H+ [extracellular space] ⇌ 2-Dehydro-3-deoxy-D-gluconate [cytosol] + H+ [cytosol]
2. D sorbitol transport in via proton symport (SBTt2)
   H+ [extracellular space] + D-Sorbitol [extracellular space] → H+ [cytosol] + D-Sorbitol [cytosol]

Folate biosynthesis
1. Dihydroneopterin aldolase (DHNPA_1)
   Dihydroneopterin → Glycolaldehyde + 2 Amino 4 hydroxy 6 hydroxymethyl 7 8 dihydropteridine  (cytosol)
   Genes: WP_055512324.1

UTP/CTP de novo Synthesis
1. DHORD3, EC 1.3.3.1
   (S)-Dihydroorotate + Menaquinone 6 ⇌ Orotate + Menaquinol 6  (cytosol)
   Genes: WP_055513037.1

Riboflavin metabolism
1. GTP cyclohydrolase II (GTPCII)
   GTP + 3 H2O → Formate + 2 H+ + Diphosphate + 2 5 Diamino 6 hydroxy 4 5 phosphoribosylamino pyrimidine  (cytosol)
   Genes: WP_055517739.1
2. Diaminohydroxyphosphoribosylaminopyrimidine deaminase (DHPPDA)
   H+ + H2O + 2 5 Diamino 6 hydroxy 4 5 phosphoribosylamino pyrimidine → 5-Amino-6-(5'-phosphoribosylamino)uracil + Ammonium  (cytosol)

Fatty acid synthesis
1. Fatty acid biosynthesis (n-C20:0) (FASC200ACP)
   3 H+ + Malonyl-[acyl-carrier protein] + 2 NADPH + Octadecanoyl-ACP (n-C18:0ACP) → Acyl carrier protein + CO2 + H2O + 2 NADP+ + Eicosanoyl-ACP (n-C20:0)  (cytosol)

Methane metabolism
1. Formate dehydrogenase (FDH), EC 1.2.1.2
   Formate + NAD+ → CO2 + NADH  (cytosol)
   Genes: WP_055511220.1 and WP_055512088.1

Wood Ljungadhl Pathway
1. Formate Dehydrogenase(Ferredoxin dependent) (FDH7)
   CO2 + H+ + Ferredoxin (reduced form 4:2) → Formate + Ferredoxin (oxidized form 4:2)  (cytosol)
   Genes: WP_055512082.1
2. 5,10-methylenetetrahydrofolate reductase (Ferredoxin) Electron bifurcating (MTHFR5)
   H+ + 5,10-Methylenetetrahydrofolate + 2 NADH + Ferredoxin (oxidized form 4:2) ⇌ 5-Methyltetrahydrofolate + 2 NAD+ + Ferredoxin (reduced form 4:2)  (cytosol)

Respiratory chain
1. FRDO, EC 1.18.1.2
   NADP+ + Reduced ferredoxin ⇌ H+ + NADPH + Oxidized ferredoxin  (cytosol)
   Genes: WP_055509703.1 and WP_055509706.1

One carbon pool by folate
1. Glycine cleavage complex (GCCb), EC 2.1.2.10
   5,6,7,8-Tetrahydrofolate + S Aminomethyldihydrolipoylprotein → 5,10-Methylenetetrahydrofolate + Ammonium + Dihydrolipolprotein  (cytosol)
   Genes: WP_055507592.1

Glucan Metabolism
1. Glucan hydrolysis by beta-1,4- and beta-1,3 glucosidase (GLS)
   3 H2O + Beta-1,3/1,4-glucan (Barley, n=4, Glc beta1->3,4 Glc) → 4 D-Glucose  (cytosol)
   Genes: WP_055507457.1 or WP_055508448.1 or WP_055516317.1
2. Glucan hydrolysis by beta-1,4- and beta-1,3 glucosidase (GLS2)
   5 H2O + Beta-1,3/1,4-glucan (Barley, n=6, Glc beta1->3,4 Glc) → 6 D-Glucose  (cytosol)
   Genes: WP_055507457.1 or WP_055508448.1 or WP_055516317.1

Glutathione metabolism
1. Glutathione peridoxase (GTHPi), EC 1.11.1.9
   2 Reduced glutathione + Hydrogen peroxide → Oxidized glutathione + 2 H2O  (cytosol)
   Genes: WP_055519281.1
2. 5-Oxoproline amidohydrolase (ATP-hydrolysing) (ir) (OPAH), EC 3.5.2.9
   ATP + 2 H2O + 5-Oxoproline → ADP + L-Glutamate + H+ + Phosphate  (cytosol)
   Genes: WP_055511193.1 or WP_055511194.1

Terpenoid backbone biosynthesis
1. Hydroxymethylglutaryl-CoA lyase (HMGL), EC 4.1.3.4
   Hydroxymethylglutaryl CoA → Acetoacetate + Acetyl-CoA  (cytosol)
   Genes: WP_055511197.1

Channel-type facilitator
1. Potassium transport out via proton antiport (Kt3r)
   Potassium [cytosol] + H+ [extracellular space] → H+ [cytosol] + Potassium [extracellular space]
   Genes: WP_055519892.1
2. Nitrite transport, extracellular (NARK)
   Nitrite [cytosol] → Nitrite [extracellular space]
   Genes: WP_055513899.1

Laminarine Metabolism
1. Laminaribiase (LMN2)
   H2O + Laminaribiose → 2 D-Glucose  (cytosol)
   Genes: WP_055507457.1 or WP_055516317.1
2. Laminarinase (extracellular) (LMNe)
   14 H2O + Laminarin (n=30 repeat units, beta -1,3 glc) → 15 Laminaribiose  (extracellular space)
   Genes: WP_055508448.1

Photosynthesis
1. Mehler reaction (MEHLER), EC 1.6.3.2
   H+ + NADPH + 0.5 O2 → H2O + NADP+  (cytosol)
   Genes: WP_055514643.1

Inositol phosphate metabolism
1. Myo Inositol 1 phosphate synthase (MI1PS), EC 5.5.1.4
   D-Glucose 6-phosphate → 1D-myo-Inositol 1-phosphate  (cytosol)
   Genes: WP_055508355.1 or WP_055512058.1 or WP_055514600.1

1 2 Propanediol Catabolism
1. Methylmalonate-semialdehyde dehydrogenase (propanol) (MMSAD2), EC 1.2.1.87
   CoA + NAD+ + Propanal ⇌ H+ + NADH + Propanoyl-CoA  (cytosol)
   Genes: WP_055513299.1

Inositol Metabolism
1. Methylmalonate-semialdehyde dehydrogenase (malonic semialdehyde) (MMSAD3), EC 1.2.1.27
   CoA + Malonate semialdehyde + NAD+ → Acetyl-CoA + CO2 + NADH  (cytosol)
   Genes: WP_055513299.1 or WP_055513684.1

Sugar Metabolism
1. MOTS
   Maltoheptaose → Maltooligosyltrehalose  (cytosol)
   Genes: WP_055507493.1
2. MOTH
   H2O + Maltooligosyltrehalose → Maltopentaose + Trehalose  (cytosol)
   Genes: WP_055507485.1

Energy Metabolism
1. NADH dehydrogenase (NADHDH)
   3 H+ [cytosol] + NADH [cytosol] + Ubiquinone [cytosol] → NAD+ [cytosol] + 2 H+ [extracellular space] + Ubiquinol [cytosol]
   Genes: WP_055512084.1
2. Succinate dehydrogenase cytochrome b (SUCD3)
   FADH2 + Ubiquinone → FAD + Ubiquinol  (cytosol)
   Genes: WP_055515045.1

Nicotinate and nicotinamide metabolism
1. NAPRTase (NAPRT), EC 2.4.2.11
   H+ + Nicotinate + 5-Phospho-alpha-D-ribose 1-diphosphate → Nicotinate D-ribonucleotide + Diphosphate  (cytosol)
   Genes: WP_055507802.1

Other
1. Ammomnium proton dissociation (NH3c)
   H+ + Ammonia ⇌ Ammonium  (cytosol)
   Genes: none (spontaneous)

NAD Metabolism
1. Nicotinamide ribonucleotide phosphohydrolase (NMNHYD), EC 3.1.3.5
   H2O + NMN → Phosphate + N Ribosylnicotinamide C11H15N2O5  (cytosol)

Biomass and maintenance functions
1. Nucleoside-triphosphatase (ATP) (NTP1), EC 3.6.4.9
   ATP + H2O → ADP + H+ + Phosphate  (cytosol)
   Genes: WP_055512113.1 or WP_055513065.1 or WP_055515827.1
2. ATP maintenance requirement (ATPM), EC 3.6.1.15, 3.6.1.3, 3.6.1.5
   ATP + H2O → ADP + H+ + Phosphate  (cytosol)
   Genes: none (spontaneous)

Arabinogalactan biosynthesis
1. Rhamnosyltransferase (LPS O16 antigen biosynthesis) (O16RHAT)
   DTDP-L-rhamnose + Undecaprenyl diphospho N-acetyl-glucosamine → DTDP + H+ + Rhamanosyl-N-acetylglucosamyl-undecaprenyl diphosphate  (cytosol)
   Genes: WP_055520183.1

Gluconeogenesis
1. Pyruvate dehydrogenase (lipoamide) (PDHa), EC 1.2.4.1
   H+ + Pyruvate + Lipoamide → CO2 + S-Acetyldihydrolipoamide  (cytosol)
   Genes: WP_055511654.1 and WP_055511656.1
2. Pyruvate dehydrogenase (dihydrolipoamide) reversible (PDHbr), EC 2.3.1.12
   CoA + S-Acetyldihydrolipoamide ⇌ Acetyl-CoA + Dihydrolipoamide  (cytosol)
   Genes: WP_055515453.1

Respiration
1. Polyphosphate kinase (PPK2r)
   ATP + Diphosphate → ADP + Inorganic triphosphate  (cytosol)
   Genes: WP_055510431.1 or WP_055516770.1
2. Polyphosphate kinase (PPKr)
   ATP + Phosphate → ADP + Diphosphate  (cytosol)
   Genes: WP_055516770.1

CoA Biosynthesis
1. 4'-Phosphopantothenate:L-cysteine ligase (PPNCL3), EC 6.3.2.5
   D-4'-Phosphopantothenate + ATP + L-Cysteine → N-((R)-4-Phosphopantothenoyl)-L-cysteine + AMP + H+ + Diphosphate  (cytosol)
   Genes: WP_055513042.1

Vitamin B6 metabolism
1. Pyridoxine oxidase (PYDXNO), EC 1.4.3.5
   O2 + Pyridoxine → Hydrogen peroxide + Pyridoxal  (cytosol)
   Genes: WP_055512188.1

Pyridoxine Metabolism
1. Pyridoxal oxidase (PYDXO), EC 1.4.3.5
   2 Hydrogen peroxide + Pyridoxamine → 2 H2O + Ammonium + 0.5 O2 + Pyridoxal  (cytosol)
   Genes: WP_055512188.1

Alternate Carbon source
1. Raffinose hydrolase (RAFHpp), EC 3.2.1.26
   H2O + Raffinose → D-Fructose + Melibiose  (periplasm)

Cofactor Metabolism
1. SHCHCS
   Isochorismate + Succinic semialdehyde → 2-Succinyl-6-hydroxy-2,4-cyclohexadiene-1-carboxylate + Pyruvate  (cytosol)
2. SHCHF2
   Fe2+ + Sirohydrochlorin 2 → 2 H+ + Siroheme  (cytosol)
   Genes: WP_055511049.1

Alanine, aspartate and glutamate metabolism
1. Serine-pyruvate aminotransferase (SPTc), EC 2.6.1.51
   Pyruvate + L-Serine ⇌ L-Alanine + Hydroxypyruvate  (cytosol)
   Genes: WP_055511165.1

Oxidoreduction of electron transfer metabolites
1. Succinyl-coA reductase (NADPH) (SSCOARy), EC 1.2.1.76
   H+ + NADPH + Succinyl-CoA ⇌ CoA + NADP+ + Succinic semialdehyde  (cytosol)
   Genes: WP_055510699.1

Cofactor and Prosthetic Group Metabolism
1. Hydrogen peroxide reductase (thioredoxin) (THIORDXi), EC 1.11.1.16
   Hydrogen peroxide + Reduced thioredoxin → 2 H2O + Oxidized thioredoxin  (cytosol)
   Genes: (WP_055512265.1 and WP_055519584.1) or (WP_055516958.1 and WP_055519584.1)

Tryptophan metabolism
1. Tryptophan transaminase (TRPTA), EC 2.6.1.27
   2-Oxoglutarate + L-Tryptophan ⇌ L-Glutamate + Indolepyruvate  (cytosol)
   Genes: WP_055517705.1 or WP_079103419.1 or WP_079103593.1

UREA CYCLE
1. Urease (UREA), EC 3.5.1.5
   2 H+ + H2O + Urea → CO2 + 2 Ammonium  (cytosol)
   Genes: WP_055511697.1 and WP_055511698.1 and WP_055511730.1